A KEGG organism pathway
Organism: Limnobaculum parvum (Prokaryotes > Bacteria > Enterobacteria > Limnobaculum)
Derived from the reference map by orthology, which does not show that the pathway is active here.

## Reaction sequence 1
1. D-Glucose 1-phosphate => dTDP-glucose. dTTP + D-Glucose 1-phosphate <=> Diphosphate + dTDP-glucose (R02328, EC 2.7.7.24). Catalysed by glucose-1-phosphate thymidylyltransferase: rfbA (HYN51_09725).
2. dTDP-glucose => dTDP-4-oxo-6-deoxy-D-glucose. dTDP-glucose <=> dTDP-4-oxo-6-deoxy-D-glucose + H2O (R06513, EC 4.2.1.46). Catalysed by dTDP-glucose 4,6-dehydratase: HYN51_09730.
3. dTDP-4-oxo-6-deoxy-D-glucose <=> dTDP-4-dehydro-beta-L-rhamnose (R06514, EC 5.1.3.13). Catalysed by dTDP-4-dehydrorhamnose 3,5-epimerase: rfbC (HYN51_14595), rfbC (HYN51_14545).
4. dTDP-4-dehydro-beta-L-rhamnose => dTDP-L-rhamnose. dTDP-L-rhamnose + NADP+ <=> dTDP-4-dehydro-beta-L-rhamnose + NADPH + H+ (R02777, EC 1.1.1.133). Catalysed by dTDP-4-dehydrorhamnose reductase: rfbD (HYN51_14600), HYN51_14540.

The pathway described above: Polyketide sugar unit biosynthesis - Limnobaculum parvum
KEGG pathway lpv00523
Class: Metabolism > Metabolism of terpenoids and polyketides

## Modules complete in this genome
* dTDP-L-Rha biosynthesis, Glc-1P => dTDP-L-Rha (M00793)
